Protein lipoylation via endogenous pathway in Colletotrichum salicis

Class: Protein modification. Proteins placed by automatic annotation (unreviewed entries).

Other members. Genes: CSAL01_04627 (A0A135UP24)
